FMN biosynthesis in Anaerocolumna jejuensis DSM 15929

Class: Cofactor biosynthesis. Proteins placed by automatic annotation (unreviewed entries).

Sub-pathway: FMN from riboflavin (ATP route)
Step 1 of 1: riboflavin kinase (EC 2.7.1.26); FAD synthase (EC 2.7.7.2). Genes: SAMN02745136_04378 (A0A1M6YRW4)
  riboflavin + ATP = FMN + ADP + H(+) [RHEA:14357]
  FMN + ATP + H(+) = FAD + diphosphate [RHEA:17237]
